# Sedoheptulose Bisphosphate Bypass (SMP0489045)

Organism: Hafnia alvei ATCC 51873
Category: Metabolite Pathway / Metabolic
Propagated by homology from SMP0002110

## Summary
Sedoheptulose bisphospate bypass pathway demonstrates a series of reaction that form D-Erythrose 4-phosphate for pentose phosphate pathway and glycerone phosphate for glycolysis and pyruvate dehydrogenase pathway. D-Sedoheptulose 7-phosphate is obtained from pentose phosphate pathway, which later converted to sedoheptulose 1,7-bisphosphate via 6-phosphofructokinase-1. Fructose-bisphosphate aldolase class 2 catalyzes sedoheptulose 1,7-bisphosphate to form D-Erythrose 4-phosphate and pyruvate dehydrogenase.

## Proteins
Phosphofructokinase; Aldolase; Pyruvate dehydrogenase

## Genes in the diagram
HMPREF0454_04759, HMPREF0454_03640, HMPREF0454_00978

## Compounds and other labels in the diagram
Adenosine diphosphate; Adenosine triphosphate; D-Erythrose 4-phosphate; D-Sedoheptulose 7-phosphate; Glycerone phosphate; Hydrogen Ion; Molybdenum; Phosphate; Sedoheptulose 1,7-bisphosphate